CSF3R
Organism: Callithrix jacchus

Ligands in cell-cell communication lists:
ENSCJAG00000017435: listed by ConnectomeDB2025; inferred from the human pair; PMID 10364174, 11091218, 16492764